Organism: Spirodela polyrhiza
Source: MapMan bin assignment (MapMan store resource 545)

Subunit alpha (2):
spipo0g0090300, spipo14g0015400

Subunit beta (2):
spipo9g0017700, spipo0g0043100

MapMan bin: Protein modification > targeting peptide maturation > mitochondrion > MPP mitochondrial signal peptidase heterodimer
Identifier: 18.11.2.2
Parent bin: Protein modification > targeting peptide maturation > mitochondrion
Child terms with annotated genes: Protein modification > targeting peptide maturation > mitochondrion > MPP mitochondrial signal peptidase heterodimer > subunit alpha (2); Protein modification > targeting peptide maturation > mitochondrion > MPP mitochondrial signal peptidase heterodimer > subunit beta (2)
